Lipoate biosynthesis in Candidatus Paracaedibacteraceae bacterium Lake Konstanz

Genome GCA_014896945.1 (Alphaproteobacteria); 2 of 3 orthologous groups present.

- LipA, Lipoate synthase (COG0320; EC 2.8.1.8): CPBP_01067 (QOL20278.1, 301 aa)
- LipB, Lipoate-protein ligase B (COG0321; EC 2.3.1.181): CPBP_00775 (QOL19998.1, 215 aa)
Not found in this genome: LplA (COG0095)
